A KEGG organism pathway
Organism: Pseudomonas pergaminensis (Prokaryotes > Bacteria > other Gammaproteobacteria > Pseudomonas)
The steps and any description are KEGG's general ones. This genome's genes are matched to them by orthology.
Only part of this genome's gene assignments is listed here.

[Interactions and regulation (reference wiring, genes placed by orthology)]
- C18G peptide activates KUA23_22980 [phoQ].
- KUA23_22980 [phoQ] activates KUA23_22985 [phoP].
- KUA23_22985 [phoP] induces expression of arnC, arnA, arnD, arnT, arnE and arnF.
- Polymyxin B (INN)/Colistin (INN) activates KUA23_16550 [parS].
- KUA23_16550 [parS] activates KUA23_16555 [parR].
- KUA23_16555 [parR] induces expression of arnC, arnA, arnD, arnT, arnE and arnF.
- KUA23_23965 [cpxR] induces expression of KUA23_07375 [degP] and dsbA.
- KUA23_12750 [acrB]/KUA23_24425 [acrB] binds KUA23_02515 [tolC]/KUA23_10830 [tolC].
- lpxA activates KDO2-lipid A.

[Genes]
- lpxA (KUA23_06490): UDP-N-acetylglucosamine acyltransferase [K00677; EC 2.3.1.129]
- dsbA (KUA23_00415): protein dithiol oxidoreductase (disulfide-forming) [K03673; EC 1.8.4.15]
- KUA23_07375: DegQ family serine endoprotease [K04771; EC 3.4.21.107]
- arnT (KUA23_15335): 4-amino-4-deoxy-L-arabinose transferase [K07264; EC 2.4.2.43]
- arnT (KUA23_19805): 4-amino-4-deoxy-L-arabinose transferase [K07264; EC 2.4.2.43]
- KUA23_22980: HAMP domain-containing protein [K07637; EC 2.7.13.3]
- KUA23_22985: response regulator transcription factor [K07660]
- KUA23_23965: response regulator transcription factor [K07662]
- arnA (KUA23_15325): UDP-4-amino-4-deoxy-L-arabinose formyltransferase / UDP-glucuronic acid dehydrogenase (UDP-4-keto-hexauronic acid decarboxylating) [K10011; EC 2.1.2.13, 1.1.1.305]
- arnC (KUA23_15320): undecaprenyl-phosphate 4-deoxy-4-formamido-L-arabinose transferase [K10012; EC 2.4.2.53]
- KUA23_02515: TolC family outer membrane protein [K12340]
- KUA23_10830: TolC family protein [K12340]
- arnE (KUA23_15340): undecaprenyl phosphate-alpha-L-ara4N flippase subunit ArnE [K12962]
- arnF (KUA23_15345): undecaprenyl phosphate-alpha-L-ara4N flippase subunit ArnF [K12963]
- arnD (KUA23_15330): undecaprenyl phosphate-alpha-L-ara4FN deformylase [K13014; EC 3.5.1.-]
- mprF (KUA23_24515): bifunctional lysylphosphatidylglycerol flippase/synthetase MprF [K14205; EC 2.3.2.3]
- KUA23_16550: HAMP domain-containing protein [K18072; EC 2.7.13.3]
- KUA23_16555: winged helix-turn-helix domain-containing protein [K18073]
- KUA23_12750: efflux RND transporter permease subunit [K18138]
- KUA23_24425: multidrug efflux RND transporter permease subunit [K18138]

The pathway described above: Cationic antimicrobial peptide (CAMP) resistance - Pseudomonas pergaminensis
KEGG pathway ppeg01503
Class: Human Diseases > Drug resistance: antimicrobial
